A KEGG organism pathway
Organism: Xiphophorus maculatus (southern platyfish) (Eukaryotes > Animals > Fishes > other Teleostei)
Derived from the reference map by orthology, which does not show that the pathway is active here.

Interactions and regulation (reference wiring, genes placed by orthology)
* rassf1 activates stk3.
* stk3 activates lats2/lats1 and mob1a/102220180 [MOB1] by phosphorylation.
* lats2/lats1 inhibits yap1/102236505 [YAP1] by phosphorylation.
* rassf6 inhibits stk3.
* fat4 indirectly activates the complex of wwc1 + nf2b/nf2a + frmd6.
* csnk1e indirectly activates the complex of wwc1 + nf2b/nf2a + frmd6.
* wwc1 indirectly activates the complex of sav1 + stk3.
* rassf2b/rassf4a inhibits stk3.
* limd1a/wtip/ajuba inhibits sav1 and lats2/lats1.
* yap1/102236505 [YAP1] binds tead1b group (tead1b, tead3b, tead4, tead3a, tead1a).
* fat4 indirectly activates the complex of wwc1 + nf2b/nf2a.
* csnk1e indirectly activates the complex of wwc1 + nf2b/nf2a.
* wwc1 indirectly activates the complex of sav1 + stk3.
* lats2/lats1 inhibits yap1/102236505 [YAP1].
* pak1 indirectly activates tead1b group.

Genes
* pak1 (102217297): serine/threonine-protein kinase PAK 1 [K04409; EC 2.7.11.1]
* stk3 (102233124): serine/threonine-protein kinase 3 [K04412]
* 102220180: MOB kinase activator 1B [K06685]
* mob1a (102234237): MOB kinase activator 1A [K06685]
* lats2 (102218158): serine/threonine-protein kinase LATS2 [K08791; EC 2.7.11.1]
* lats1 (102238397): serine/threonine-protein kinase LATS1 [K08791; EC 2.7.11.1]
* csnk1e (102232548): casein kinase I [K08960; EC 2.7.11.1]
* csnk1e (102235963): casein kinase I-like [K08960; EC 2.7.11.1]
* tead1b (102222722): transcriptional enhancer factor TEF-1 isoform X1 [K09448]
* tead3b (102223639): transcriptional enhancer factor TEF-5 isoform X8 [K09448]
* tead4 (102233029): transcriptional enhancer factor TEF-3 [K09448]
* tead3a (102236598): transcriptional enhancer factor TEF-5-like isoform X1 [K09448]
* tead1a (102237762): transcriptional enhancer factor TEF-1-like [K09448]
* rassf1 (102221987): Ras association domain-containing protein 1 [K09850]
* rassf1 (102226324): Ras association domain-containing protein 1 [K09850]
* rassf2b (102228414): Ras association domain-containing protein 2/4 [K09851]
* rassf4a (102233186): Ras association domain-containing protein 2/4 [K09851]
* rassf6 (102221425): Ras association domain-containing protein 6 [K09854]
* fat4 (102227967): protocadherin Fat 4 [K16669]
* limd1a (102216484): LIM domain-containing protein 1 [K16682]
* wtip (102223783): Wilms tumor protein 1-interacting protein [K16682]
* ajuba (102228567): LIM domain-containing protein ajuba [K16682]
* nf2b (102229117): merlin-like [K16684]
* nf2a (102232296): merlin [K16684]
* wwc1 (102225354): protein KIBRA [K16685]
* sav1 (102234511): scaffold protein salvador [K16686]
* yap1 (102217999): transcriptional coactivator YAP1 [K16687]
* 102236505: transcriptional coactivator YAP1 [K16687]
* frmd6 (102223028): FERM domain-containing protein 6 [K16822]

Name of this pathway: Hippo signaling pathway - multiple species - Xiphophorus maculatus (southern platyfish)
KEGG pathway xma04392
Class: Environmental Information Processing > Signal transduction
